Cellular respiration
Helianthus annuus, MapMan bin assignment (PLAZA 5.0)

Identifier: 2
Child terms with annotated genes: Cellular respiration > glycolysis (58); Cellular respiration > pyruvate oxidation (11); Cellular respiration > tricarboxylic acid cycle (49); Cellular respiration > oxidative phosphorylation (246)

Cellular respiration > glycolysis (58):
- HanXRQChr03g0089271
- HanXRQChr17g0549561
- HanXRQChr15g0478461
- HanXRQChr14g0428971
- HanXRQChr17g0555661
- HanXRQChr14g0432581
- HanXRQChr06g0172111
- HanXRQChr02g0049911
- HanXRQChr14g0446491
- HanXRQChr09g0259651
- HanXRQChr11g0346211
- HanXRQChr17g0558271
- HanXRQChr14g0446541
- HanXRQChr08g0216771
- HanXRQChr08g0223231
- HanXRQChr07g0190021
- HanXRQChr16g0497871
- HanXRQChr05g0129471
- HanXRQChr14g0427931
- HanXRQChr14g0453201
- HanXRQChr09g0238901
- HanXRQChr15g0475141
- HanXRQChr14g0437131
- HanXRQChr16g0512491
- HanXRQChr17g0540201
- HanXRQChr01g0028911
- HanXRQChr13g0402651
- HanXRQChr03g0078011
- HanXRQChr08g0207371
- HanXRQChr17g0549641
- HanXRQChr10g0310151
- HanXRQChr09g0272941
- HanXRQChr04g0111111
- HanXRQChr05g0160531
- HanXRQChr06g0184891
- HanXRQChr17g0543441
- HanXRQChr03g0061451
- HanXRQChr01g0006541
- HanXRQChr01g0021491
- HanXRQChr12g0380021
- HanXRQChr15g0488011
- HanXRQChr16g0516901
- HanXRQChr07g0186531
- HanXRQChr03g0084911
- HanXRQChr15g0487051
- HanXRQChr15g0493441
- HanXRQChr12g0379791
- HanXRQChr01g0006531
- HanXRQChr15g0494911
- HanXRQChr12g0372271
- HanXRQChr03g0064801
- HanXRQChr05g0135571
- HanXRQChr08g0215681
- HanXRQChr14g0460961
- HanXRQChr01g0019511
- HanXRQChr13g0419841
- HanXRQChr13g0394831
- HanXRQChr10g0296281

Cellular respiration > pyruvate oxidation (11):
- HanXRQChr07g0194351
- HanXRQChr13g0389921
- HanXRQChr12g0362361
- HanXRQChr15g0476061
- HanXRQChr08g0210171
- HanXRQChr05g0147541
- HanXRQChr05g0149271
- HanXRQChr04g0119921
- HanXRQChr11g0353961
- HanXRQChr10g0312371
- HanXRQChr09g0251531

Cellular respiration > tricarboxylic acid cycle (49):
- HanXRQChr01g0027931
- HanXRQChr04g0114721
- HanXRQChr12g0373491
- HanXRQChr09g0271731
- HanXRQChr13g0389921
- HanXRQChr06g0166891
- HanXRQChr09g0241971
- HanXRQChr09g0261451
- HanXRQChr09g0255741
- HanXRQChr14g0442361
- HanXRQChr03g0076381
- HanXRQChr16g0527511
- HanXRQChr04g0127591
- HanXRQChr11g0353961
- HanXRQChr11g0350191
- HanXRQChr03g0093501
- HanXRQChr06g0177421
- HanXRQChr06g0180351
- HanXRQChr10g0280751
- HanXRQChr15g0487121
- HanXRQChr14g0459041
- HanXRQChr09g0251531
- HanXRQChr01g0017481
- HanXRQChr06g0170891
- HanXRQChr10g0315571
- HanXRQChr04g0127581
- HanXRQChr17g0540971
- HanXRQChr01g0018081
- HanXRQChr05g0163331
- HanXRQChr16g0503551
- HanXRQChr10g0304821
- HanXRQChr01g0004171
- HanXRQChr06g0167721
- HanXRQChr06g0168241
- HanXRQChr10g0284951
- HanXRQChr16g0530311
- HanXRQChr07g0192071
- HanXRQChr05g0134371
- HanXRQChr03g0076471
- HanXRQChr04g0121671
- HanXRQChr04g0111281
- HanXRQChr13g0414071
- HanXRQChr13g0408681
- HanXRQChr16g0520361
- HanXRQChr16g0506281
- HanXRQChr04g0103551
- HanXRQChr16g0515491
- HanXRQChr03g0069451
- HanXRQChr02g0034361

Cellular respiration > oxidative phosphorylation (246):
HanXRQChr00c0055g0571381, HanXRQChr00c0055g0571391, HanXRQChr00c0055g0571401, HanXRQChr00c0055g0571411, HanXRQChr00c0055g0571421, HanXRQChr00c0055g0571461, HanXRQChr00c0055g0571471, HanXRQChr00c0234g0572741, HanXRQChr01g0003471, HanXRQChr01g0003491, HanXRQChr01g0005071, HanXRQChr01g0006871, HanXRQChr01g0007021, HanXRQChr01g0010741, HanXRQChr01g0013391, HanXRQChr01g0013411, HanXRQChr01g0014941, HanXRQChr01g0016231, HanXRQChr01g0017771, HanXRQChr01g0023971, HanXRQChr01g0024081, HanXRQChr01g0029691, HanXRQChr02g0032361, HanXRQChr02g0032541, HanXRQChr02g0035261,
HanXRQChr02g0044521, HanXRQChr02g0048061, HanXRQChr02g0049481, HanXRQChr02g0054711, HanXRQChr02g0054771, HanXRQChr03g0060701, HanXRQChr03g0062131, HanXRQChr03g0064531, HanXRQChr03g0066251, HanXRQChr03g0068091, HanXRQChr03g0079051, HanXRQChr03g0079731, HanXRQChr03g0080011, HanXRQChr03g0081111, HanXRQChr03g0081321, HanXRQChr03g0087181, HanXRQChr03g0088421, HanXRQChr03g0093001, HanXRQChr04g0109071, HanXRQChr04g0114571, HanXRQChr05g0129691, HanXRQChr05g0132661, HanXRQChr05g0134241, HanXRQChr05g0135281, HanXRQChr05g0136521,
HanXRQChr05g0138851, HanXRQChr05g0142301, HanXRQChr05g0143771, HanXRQChr05g0151451, HanXRQChr05g0152631, HanXRQChr05g0152721, HanXRQChr05g0158631, HanXRQChr05g0159621, HanXRQChr05g0163091, HanXRQChr06g0164581, HanXRQChr06g0171011, HanXRQChr06g0172091, HanXRQChr06g0173941, HanXRQChr06g0175151, HanXRQChr06g0178071, HanXRQChr06g0179891, HanXRQChr06g0182081, HanXRQChr06g0182221, HanXRQChr06g0183261, HanXRQChr07g0188981, HanXRQChr07g0189001, HanXRQChr07g0189751, HanXRQChr07g0191741, HanXRQChr07g0198321, HanXRQChr07g0203771,
HanXRQChr08g0209231, HanXRQChr08g0211571, HanXRQChr08g0211591, HanXRQChr08g0211871, HanXRQChr08g0212971, HanXRQChr08g0213481, HanXRQChr08g0214031, HanXRQChr08g0223921, HanXRQChr08g0226081, HanXRQChr08g0228171, HanXRQChr08g0229761, HanXRQChr08g0236011, HanXRQChr08g0236091, HanXRQChr08g0237091, HanXRQChr09g0237761, HanXRQChr09g0238171, HanXRQChr09g0243241, HanXRQChr09g0244741, HanXRQChr09g0246391, HanXRQChr09g0250241, HanXRQChr09g0250631, HanXRQChr09g0253411, HanXRQChr09g0255191, HanXRQChr09g0255971, HanXRQChr09g0257861,
HanXRQChr09g0262451, HanXRQChr09g0263081, HanXRQChr09g0263651, HanXRQChr09g0269011, HanXRQChr09g0271581, HanXRQChr09g0275451, HanXRQChr10g0277881, HanXRQChr10g0285581, HanXRQChr10g0292781, HanXRQChr10g0292911, HanXRQChr10g0294281, HanXRQChr10g0299391, HanXRQChr10g0299981, HanXRQChr10g0301331, HanXRQChr10g0304491, HanXRQChr10g0304961, HanXRQChr10g0310851, HanXRQChr10g0311531, HanXRQChr10g0312991, HanXRQChr10g0314651, HanXRQChr10g0319011, HanXRQChr10g0319071, HanXRQChr11g0320231, HanXRQChr11g0323111, HanXRQChr11g0324151,
HanXRQChr11g0326341, HanXRQChr11g0334171, HanXRQChr11g0334181, HanXRQChr11g0334561, HanXRQChr11g0335431, HanXRQChr11g0337581, HanXRQChr11g0337591, HanXRQChr11g0341771, HanXRQChr11g0343801, HanXRQChr11g0351551, HanXRQChr12g0355221, HanXRQChr12g0355341, HanXRQChr12g0358671, HanXRQChr12g0359921, HanXRQChr12g0362991, HanXRQChr12g0364261, HanXRQChr12g0365891, HanXRQChr12g0366921, HanXRQChr12g0372221, HanXRQChr12g0374611, HanXRQChr12g0374621, HanXRQChr12g0375501, HanXRQChr12g0377731, HanXRQChr12g0381881, HanXRQChr12g0383281,
HanXRQChr13g0388231, HanXRQChr13g0391011, HanXRQChr13g0396371, HanXRQChr13g0397481, HanXRQChr13g0401541, HanXRQChr13g0403531, HanXRQChr13g0406971, HanXRQChr13g0410171, HanXRQChr13g0410591, HanXRQChr13g0410711, HanXRQChr13g0411111, HanXRQChr13g0411131, HanXRQChr13g0420111, HanXRQChr13g0423241, HanXRQChr14g0429471, HanXRQChr14g0433461, HanXRQChr14g0434271, HanXRQChr14g0434351, HanXRQChr14g0439061, HanXRQChr14g0439761, HanXRQChr14g0444641, HanXRQChr14g0447621, HanXRQChr14g0450921, HanXRQChr14g0451601, HanXRQChr14g0459261,
HanXRQChr15g0466221, HanXRQChr15g0467021, HanXRQChr15g0469901, HanXRQChr15g0475281, HanXRQChr15g0478311, HanXRQChr15g0481321, HanXRQChr15g0482281, HanXRQChr15g0486481, HanXRQChr15g0486841, HanXRQChr15g0486881, HanXRQChr15g0488691, HanXRQChr15g0493311, HanXRQChr15g0494181, HanXRQChr15g0494981, HanXRQChr15g0494991, HanXRQChr16g0498051, HanXRQChr16g0500631, HanXRQChr16g0501261, HanXRQChr16g0501531, HanXRQChr16g0504221, HanXRQChr16g0504421, HanXRQChr16g0504431, HanXRQChr16g0504451, HanXRQChr16g0504511, HanXRQChr16g0505671,
HanXRQChr16g0508591, HanXRQChr16g0514271, HanXRQChr16g0517341, HanXRQChr16g0517761, HanXRQChr16g0521041, HanXRQChr16g0521331, HanXRQChr16g0524521, HanXRQChr16g0530641, HanXRQChr16g0532751, HanXRQChr17g0534121, HanXRQChr17g0535271, HanXRQChr17g0538761, HanXRQChr17g0540391, HanXRQChr17g0542181, HanXRQChr17g0542191, HanXRQChr17g0544011, HanXRQChr17g0544021, HanXRQChr17g0544121, HanXRQChr17g0549471, HanXRQChr17g0550911, HanXRQChr17g0554651, HanXRQChr17g0555751, HanXRQChr17g0558551, HanXRQChr17g0562951, HanXRQChr17g0564261,
HanXRQChr17g0567081, HanXRQChr17g0567331, HanXRQMTg0579111, HanXRQMTg0579131, HanXRQMTg0579141, HanXRQMTg0579161, HanXRQMTg0579171, HanXRQMTg0579201, HanXRQMTg0579251, HanXRQMTg0579331, HanXRQMTg0579341, HanXRQMTg0579361, HanXRQMTg0579471, HanXRQMTg0579511, HanXRQMTg0579521, HanXRQMTg0579541, HanXRQMTg0579551, HanXRQMTg0579571, HanXRQMTg0579641, HanXRQMTg0579651, HanXRQMTg0579671
